Organism: Solanum lycopersicum
Source: MapMan bin assignment (PLAZA 5.0)

Genes assigned to this bin (1):
- LOC101251434 (uncharacterized LOC101251434)

MapMan bin: Protein biosynthesis > organelle machinery > mitochondrial ribosome > small ribosomal subunit proteome > component mtRPS5
Identifier: 17.7.1.2.4
Parent bin: Protein biosynthesis > organelle machinery > mitochondrial ribosome > small ribosomal subunit proteome
